# Viral myocarditis - Phocoena phocoena (harbor porpoise)
KEGG pathway pphc05416
Organism: Phocoena phocoena (harbor porpoise) (Eukaryotes > Animals > Mammals > Artiodactyla)
The steps and any description are KEGG's general ones. This genome's genes are matched to them by orthology.
Only part of this genome's gene assignments is listed here.
Class: Human Diseases > Cardiovascular disease

[Interactions and regulation (reference wiring, genes placed by orthology)]
* LAMA2/LAMA1 binds DAG1.
* DAG1 binds DAG1.
* DAG1 binds DMD (missing interaction).
* DAG1 binds the complex of SGCD + SGCG/SGCZ + SGCB + SGCA/SGCE.
* DMD binds ACTB/ACTG1 (missing interaction).
* CD55 indirectly activates FYN and ABL1/ABL2.
* FYN activates CAV1 by phosphorylation.
* ABL1/ABL2 activates RAC1/RAC2/RAC3.
* SSPN binds the complex of SGCD + SGCG/SGCZ + SGCB + SGCA/SGCE.
* CAV3 binds NOS1.
* NOS1 binds the complex of SNTA1/SNTB1/SNTB2 + DTNA + DMD.
* CD40LG activates CD40.
* CD80/CD86 activates CD28.
* ICAM1 activates ITGAL/ITGB2.
* 136129528 [CYC] activates CASP9.
* CASP9 activates CASP3.

[Genes]
* CASP3 (136141701): caspase 3 [K02187; EC 3.4.22.56]
* CD40 (136134940): (RefSeq) tumor necrosis factor receptor superfamily member 5 [K03160]
* CD40LG (136142617): (RefSeq) CD40 ligand [K03161]
* EIF4G1 (136122181): translation initiation factor 4G [K03260]
* EIF4G2 (136127407): translation initiation factor 4G [K03260]
* EIF4G3 (136136080): translation initiation factor 4G [K03260]
* CD55 (136118074): decay accelerating factor [K04006]
* RAC1 (136135112): Ras-related C3 botulinum toxin substrate 1 [K04392]
* CASP8 (136125483): caspase 8 [K04398; EC 3.4.22.61]
* CASP9 (136125176): caspase 9 [K04399; EC 3.4.22.62]
* CCND1 (136126616): G1/S-specific cyclin-D1 [K04503]
* CD80 (136122461): CD80 antigen [K05412]
* CD86 (136122203): CD86 antigen [K05413]
* LAMA2 (136131848): laminin, alpha 1/2 [K05637]
* LAMA1 (136132578): laminin, alpha 1/2 [K05637]
* ACTB (136134336): actin beta/gamma 1 [K05692]
* ACTG1 (136138031): actin beta/gamma 1 [K05692]
* FYN (136131945): tyrosine-protein kinase Fyn [K05703; EC 2.7.10.2]
* ITGAL (136134730): integrin alpha L [K05718]
* DAG1 (136129234): dystroglycan 1 [K06265]
* CAV1 (136127792): caveolin 1 [K06278]
* ITGB2 (136122158): integrin beta 2 [K06464]
* CD28 (136125556): CD28 antigen [K06470]
* ICAM1 (136120621): intercellular adhesion molecule 1 [K06490]
* ABL1 (136124131): abelson tyrosine-protein kinase 1 [K06619; EC 2.7.10.2]
* CXADR (136122368): coxsackievirus and adenovirus receptor [K06788]
* 136143288: immunoglobulin heavy chain [K06856]
* PRF1 (136136382): perforin 1 [K07818]
* RAC2 (136130879): Ras-related C3 botulinum toxin substrate 2 [K07860]
* RAC3 (136138781): Ras-related C3 botulinum toxin substrate 3 [K07861]
* 136129528: cytochrome c-like [K08738]
* ABL2 (136119738): abelson tyrosine-protein kinase 2 [K08887; EC 2.7.10.2]
* DMD (136142813): dystrophin [K10366]
* SGCD (136119989): delta-sarcoglycan [K12563]
* SGCG (136137613): gamma-sarcoglycan [K12564]
* SGCA (136138559): alpha-sarcoglycan [K12565]
* SGCB (136123483): beta-sarcoglycan [K12566]
* CAV3 (136129251): caveolin 3 [K12959]
* NOS1 (136132643): nitric-oxide synthase, brain [K13240; EC 1.14.13.39]
* SSPN (136131137): sarcospan [K22194]
* SNTA1 (136134806): alpha-syntrophin [K24063]
* SNTB1 (136137175): beta-syntrophin [K24064]
* SNTB2 (136140318): beta-syntrophin [K24064]
* DTNA (136132451): dystrobrevin alpha [K26998]
* SGCE (136127818): epsilon-sarcoglycan [K27061]
* SGCZ (136141750): zeta-sarcoglycan [K27062]
